7-cyano-7-deazaguanine biosynthesis in Streptomyces dysideae

Class: Purine metabolism. Proteins placed by automatic annotation (unreviewed entries).

Member: 6-carboxytetrahydropterin synthase (EC 4.1.2.50). Genes: AQJ91_05860 (A0A101V409), AQJ91_47070 (A0A124ID88)
  7,8-dihydroneopterin 3'-triphosphate + H2O = 6-carboxy-5,6,7,8-tetrahydropterin + triphosphate + acetaldehyde + 2 H(+) [RHEA:27966]
Member: 7-carboxy-7-deazaguanine synthase (EC 4.3.99.3). Genes: queE (AQJ91_05855, A0A101V429)
  6-carboxy-5,6,7,8-tetrahydropterin + H(+) = 7-carboxy-7-carbaguanine + NH4(+) [RHEA:27974]
Member: 7-cyano-7-deazaguanine synthase (EC 6.3.4.20). Genes: queC (AQJ91_05850, A0A101V408)
  7-carboxy-7-carbaguanine + NH4(+) + 2 ATP = 7-cyano-7-carbaguanine + 2 AMP + 2 diphosphate + 2 H(+) [RHEA:27982]
